EMBL GEMs Coprothermobacter platensis DSM 11748: Murein Biosynthesis
Organism: Coprothermobacter platensis DSM 11748
6 reactions and 3 genes.
The model file names no subsystems; reactions are grouped by the subsystem or pathway that their identifiers have in BiGG, VMH, KEGG or MetaCyc, so a group may be only a fragment of its pathway.

1. N-Acetylneuraminate pyruvate-lyase (ACNPLYS), EC 2.5.1.56
   N-Acetyl-D-mannosamine + H2O + Phosphoenolpyruvate -> N-Acetylneuraminate + Phosphate  (cytosol)

2. Murein D,D-carboxypeptidase (murein5p4p) (periplasm) (MDDCP4pp), EC 3.4.16.4
   H2O + Two linked disacharide pentapeptide and tetrapeptide murein units (uncrosslinked, middle of chain) -> D-Alanine + Two linked disacharide tetrapeptide murein units (uncrosslinked, middle of chain)  (periplasm)

3. Murein polymerizing transglycosylase (MPTG)
   2 Undecaprenyl-diphospho-N-acetylmuramoyl-(N-acetylglucosamine)-L-ala-D-glu-meso-2,6-diaminopimeloyl-D-ala-D-ala [cytosol] -> 2 H+ [cytosol] + 2 Undecaprenyl diphosphate [cytosol] + Two linked disacharide pentapeptide murein units (uncrosslinked, middle of chain) [periplasm]
   Genes: WP_018963016.1 or WP_018963458.1

4. Murein crosslinking transpeptidase 1A:(A2pm->D-ala) (periplasm) (MCTP1App)
   Two linked disacharide pentapeptide murein units (uncrosslinked, middle of chain) -> D-Alanine + Two disacharide linked murein units, pentapeptide crosslinked tetrapeptide (A2pm->D-ala) (middle of chain)  (periplasm)
   Genes: WP_018962869.1

5. Murein crosslinking transpeptidase 1B:(A2pm->A2pm) (periplasm) (MCTP1Bpp)
   Two linked disacharide pentapeptide murein units (uncrosslinked, middle of chain) -> D-Alanyl-D-alanine + Two disacharide linked murein units, pentapeptide corsslinked tripeptide (A2pm->A2pm) (middle of chain)  (periplasm)
   Genes: WP_018962869.1

6. Murein L,D-carboxypeptidase (murein5px3p) (periplasm) (MLDCP3App), EC 3.4.17.13
   H2O + Two disacharide linked murein units, pentapeptide corsslinked tripeptide (A2pm->A2pm) (middle of chain) -> D-Alanyl-D-alanine + Two disacharide linked murein units, tripeptide crosslinked tripeptide (A2pm->A2pm) (middle of chain)  (periplasm)